Pentose phosphate pathway in Rufibacter ruber

Class: Carbohydrate degradation. Proteins placed by automatic annotation (unreviewed entries).

Sub-pathway: D-glyceraldehyde 3-phosphate and beta-D-fructose 6-phosphate from D-ribose 5-phosphate and D-xylulose 5-phosphate (non-oxidative stage)
Step 2 of 3: transaldolase (EC 2.2.1.2). Genes: tal (FHS90_004178, A0A839GKR5)
  D-sedoheptulose 7-phosphate + D-glyceraldehyde 3-phosphate = D-erythrose 4-phosphate + beta-D-fructose 6-phosphate [RHEA:17053]

Sub-pathway: D-ribulose 5-phosphate from D-glucose 6-phosphate (oxidative stage)
Step 3 of 3: phosphogluconate dehydrogenase (NADP(+)-dependent, decarboxylating) (EC 1.1.1.44). Genes: FHS90_002205 (A0A839GF01)
  6-phospho-D-gluconate + NADP(+) = D-ribulose 5-phosphate + CO2 + NADPH [RHEA:10116]
